Pathway: Cornified envelope formation - Pedobacter ginsengisoli
KEGG pathway pgs04382
Organism: Pedobacter ginsengisoli (Prokaryotes > Bacteria > Bacteroidota > Pedobacter)
Projected from a reference pathway through KEGG orthologs, so not all of it need apply to this organism.
Only part of this genome's gene assignments is listed here.
Class: Organismal Systems > Development and regeneration

Genes
- CPT03_01315: glucosylceramidase [K01201; EC 3.2.1.45]
- CPT03_01975: aminopeptidase [K01372; EC 3.4.22.40]
- CPT03_15210: aminopeptidase [K01372; EC 3.4.22.40]
- hutH (CPT03_19695): histidine ammonia-lyase [K01745; EC 4.3.1.3]
